DNA damage response > photoreactivation > class II photolyase (PHR1)
Eucalyptus grandis, MapMan bin assignment (PLAZA 5.0)

Identifier: 14.9.2
Parent bin: DNA damage response > photoreactivation

Genes assigned to this bin (1):
- LOC104441854 (deoxyribodipyrimidine photo-lyase)
